Path2Models BMID000000141799: Pentose and glucuronate interconversions
Organism: Pan troglodytes
13 reactions and 26 genes.
The model assigns no subsystems; reactions are grouped by the KEGG pathway of their KEGG reaction, so a group may be only a fragment of its pathway. Arrows are two-way because the pipeline did not curate directions.

reaction | equation | compartment | EC | gene rule | PMID
D-Ribulose-5-phosphate 3-epimerase | D-xylulose 5-phosphate(2-) <=> D-ribulose 5-phosphate(2-) | intracellular | 5.1.3.1 | RPEL1 or RPE | -
beta-D-glucuronoside glucuronosohydrolase | acceptor beta-D-glucuronoside + H2O <=> D-glucopyranuronate + a primary alcohol | intracellular | 3.2.1.31 | GUSB or KL | -
UDPglucuronate beta-D-glucuronosyltransferase (acceptor-unspecific) | acceptor beta-D-glucuronoside + UDP <=> a primary alcohol + UDP-alpha-D-glucuronate(3-) | intracellular | 2.4.1.17 | LOC100611992 or UGT2B4 or LOC461287 or LOC461289 or LOC471217 or UGT2B7 or LOC471219 or UGT2A3 or 739942 or UGT2A2 or LOC743607 | -
UDP-glucose:NAD+ 6-oxidoreductase | H2O + UDP-D-glucose(2-) + 2 NAD(+) <=> 3 H(+) + 2 NADH(2-) + UDP-alpha-D-glucuronate(3-) | intracellular | 1.1.1.22 | UGDH | -
L-Arabitol:NAD+ 1-oxidoreductase | H(+) + NADH(2-) + L-arabinopyranose <=> NAD(+) + L-arabinitol | intracellular | 1.1.1.21 | AKR1B10 or AKR1B1 | -
L-Arabitol:NADP+ 1-oxidoreductase | H(+) + L-arabinopyranose + NADPH <=> NADP(+) + L-arabinitol | intracellular | 1.1.1.21 | AKR1B10 or AKR1B1 | -
Xylitol:NADP+ 4-oxidoreductase (L-xylulose-forming) | H(+) + NADPH + L-Xylulose <=> NADP(+) + xylitol | intracellular | 1.1.1.10 | DCXR | -
xylitol:NADP+ oxidoreductase | H(+) + D-xylose + NADPH <=> NADP(+) + xylitol | intracellular | 1.1.1.21, 1.1.1.307 | AKR1B10 or AKR1B1 | -
D-xylose:NADP+ 1-oxidoreductase | H(+) + D-xylono-1,5-lactone + NADPH <=> D-xylose + NADP(+) | intracellular | 1.1.1.179, 1.1.1.47, 1.3.1.20 | DHDH | -
2,5-dioxopentanoate:NADP+ 5-oxidoreductase | H2O + NADP(+) + 2,5-dioxopentanoate <=> 2 H(+) + 2-oxoglutarate + NADPH | intracellular | 1.2.1.-, 1.2.1.26, 1.2.1.3 | ACAD10 or ALDH3A2 or ALDH1B1 | -
L-Gulonate:NAD+ 3-oxidoreductase | L-gulonate + NAD(+) <=> H(+) + NADH(2-) + 3-dehydro-L-gulonate | intracellular | 1.1.1.45 | CRYL1 | -
ATP:D-xylulose 5-phosphotransferase | H(+) + D-xylulose 5-phosphate(2-) + ADP <=> ATP + D-Xylulose | intracellular | 2.7.1.17 | XYLB | -
UTP:alpha-D-glucose-1-phosphate uridylyltransferase | H(+) + diphosphate(3-) + UDP-D-glucose(2-) <=> H(+) + UTP (3-) + alpha-D-glucose 1-phosphate(2-) | intracellular | 2.7.7.9 | UGP2 | -

Genes: RPEL1, RPE, GUSB, KL, XYLB, AKR1B10, AKR1B1, DCXR, CRYL1, UGP2, LOC100611992, UGT2B4, LOC461287, LOC461289, LOC471217, UGT2B7, LOC471219, UGT2A3, 739942, UGT2A2, LOC743607, UGDH, DHDH, ACAD10, ALDH3A2, ALDH1B1